Mismatch repair - Ignatzschineria larvae
KEGG pathway ilv03430
Organism: Ignatzschineria larvae (Prokaryotes > Bacteria > other Gammaproteobacteria > Ignatzschineria)
Derived from the reference map by orthology, which does not show that the pathway is active here.
Only part of this genome's gene assignments is listed here.
Class: Genetic Information Processing > Replication and repair

DNA mismatch repair (MMR) is a highly conserved biological pathway that plays a key role in maintaining genomic stability. MMR corrects DNA mismatches generated during DNA replication, thereby preventing mutations from becoming permanent in dividing cells. MMR also suppresses homologous recombination and was recently shown to play a role in DNA damage signaling. Defects in MMR are associated with genome-wide instability, predisposition to certain types of cancer including HNPCC, resistance to certain chemotherapeutic agents, and abnormalities in meiosis and sterility in mammalian systems. The Escherichia coli MMR pathway has been extensively studied and is well characterized. In E. coli, the mismatch-activated MutS-MutL-ATP complex licenses MutH to incise the nearest unmethylated GATC sequence. UvrD and an exonuclease generate a gap. This gap is filled by pol III and DNA ligase. The GATC sites are then methylated by Dam. Several human MMR proteins have been identified based on their homology to E. coli MMR proteins. These include human homologs of MutS and MutL. Although E. coli MutS and MutL proteins are homodimers, human MutS and MutL homologs are heterodimers. The role of hemimethylated dGATC sites as a signal for strand discrimination is not conserved from E. coli to human. Human MMR is presumed to be nick-directed in vivo, and is thought to discriminate daughter and template strands using a strand-specific nick.

Genes
  sbcB (WMO13_10545): exodeoxyribonuclease I [K01141; EC 3.1.11.1]
  ligA (WMO13_02875): DNA ligase (NAD+) [K01972; EC 6.5.1.2]
  dnaE (WMO13_07210): DNA polymerase III subunit alpha [K02337; EC 2.7.7.7]
  dnaN (WMO13_10330): DNA polymerase III subunit beta [K02338; EC 2.7.7.7]
  holA (WMO13_09905): DNA polymerase III subunit delta [K02340; EC 2.7.7.7]
  WMO13_03215: AAA family ATPase [K02341; EC 2.7.7.7]
  dnaQ (WMO13_01795): DNA polymerase III subunit epsilon [K02342; EC 2.7.7.7]
  dnaX (WMO13_06240): DNA polymerase III subunit gamma/tau [K02343; EC 2.7.7.7]
  ssb (WMO13_10425): single-strand DNA-binding protein [K03111]
  mutS (WMO13_02840): DNA mismatch repair protein MutS [K03555]
  mutL (WMO13_01645): DNA mismatch repair protein MutL [K03572]
  xseA (WMO13_06350): exodeoxyribonuclease VII large subunit [K03601; EC 3.1.11.6]
  xseB (WMO13_08055): exodeoxyribonuclease VII small subunit [K03602; EC 3.1.11.6]
  WMO13_04405: UvrD-helicase domain-containing protein [K03657; EC 5.6.2.4]
  recJ (WMO13_05870): single-stranded-DNA-specific exonuclease [K07462; EC 3.1.-.-]
